A KEGG organism pathway
Organism: Triplophysa dalaica (Eukaryotes > Animals > Fishes > Cypriniformes)
Projected from a reference pathway through KEGG orthologs, so not all of it need apply to this organism.

Reaction sequence 1:
(1) Lactosylceramide => GM3. CMP-N-acetylneuraminate + Lactosylceramide <=> CMP + GM3 (R05937, EC 2.4.3.9). Catalysed by lactosylceramide alpha-2,3-sialyltransferase (sialyltransferase 9): st3gal5 (130438294).
(2) GM3 => GD3. CMP-N-acetylneuraminate + GM3 <=> CMP + GD3 (R05940, EC 2.4.3.8). Catalysed by alpha-N-acetylneuraminate alpha-2,8-sialyltransferase (sialyltransferase 8A): st8sia1 (130420284).
(3) GD3 => GT3. CMP-N-acetylneuraminate + GD3 <=> CMP + GT3 (R05947, EC 2.4.3.8). Catalysed by alpha-N-acetyl-neuraminate alpha-2,8-sialyltransferase (sialyltransferase 8E): st8sia5 (130408124); alpha-N-acetylneuraminate alpha-2,8-sialyltransferase (sialyltransferase 8A): st8sia1.

Further reactions:
* Lactosylceramide => GA2. UDP-N-acetyl-D-galactosamine + Lactosylceramide <=> UDP + GA2 (R05938, EC 2.4.1.92). Catalysed by (N-Acetylneuraminyl)-galactosylglucosylceramide N-acetylgalactosaminyltransferase: b4galnt1a (130409795), b4galnt1b (130425150).
* GA2 => Asialo-GM1. UDP-D-galactose + GA2 <=> UDP + Asialo-GM1 (R05956, EC 2.4.1.62). Catalysed by ganglioside galactosyltransferase: b3galt4 (130440080).
* Asialo-GM1 => GM1b. CMP-N-acetylneuraminate + Asialo-GM1 <=> CMP + GM1b (R05957, EC 2.4.3.2). Catalysed by beta-galactoside alpha-2,3-sialyltransferase (sialyltransferase 4A): 130415353; beta-galactoside alpha-2,3-sialyltransferase (sialyltransferase 4B): st3gal2 (130435374).
* GM1b => GD1c. CMP-N-acetylneuraminate + GM1b <=> CMP + GD1c (R05958). Catalysed by alpha-N-acetyl-neuraminate alpha-2,8-sialyltransferase (sialyltransferase 8E): st8sia5.
* GM1b => GD1a. CMP-N-acetylneuraminate + GM1b <=> CMP + GD1a (R05959, EC 2.4.3.7). Catalysed by N-acetylgalactosaminide alpha-2,6-sialyltransferase (sialyltransferase 7C): st6galnac3 (130417579); N-acetylgalactosaminide alpha-2,6-sialyltransferase (sialyltransferase 7D): st6galnac4 (130407373); N-acetylgalactosaminide alpha-2,6-sialyltransferase (sialyltransferase 7E): st6galnac5a (130417576), st6galnac5b (130439809); N-acetylgalactosaminide alpha-2,6-sialyltransferase (sialyltransferase 7F): st6galnac6 (130408443).
* GM3 => GM2. UDP-N-acetyl-D-galactosamine + GM3 <=> UDP + GM2 (R05939, EC 2.4.1.92). Catalysed by (N-Acetylneuraminyl)-galactosylglucosylceramide N-acetylgalactosaminyltransferase: b4galnt1a, b4galnt1b.
* GM2 => GM1. UDP-D-galactose + GM2 <=> UDP + GM1 (R05941, EC 2.4.1.62). Catalysed by ganglioside galactosyltransferase: b3galt4.
* GM1 => GD1a. CMP-N-acetylneuraminate + GM1 <=> CMP + GD1a (R05942, EC 2.4.3.2). Catalysed by beta-galactoside alpha-2,3-sialyltransferase (sialyltransferase 4A): 130415353; beta-galactoside alpha-2,3-sialyltransferase (sialyltransferase 4B): st3gal2.
* GD1a => GT1a. CMP-N-acetylneuraminate + GD1a <=> CMP + GT1a (R05943, EC 2.4.3.-). Catalysed by alpha-N-acetyl-neuraminate alpha-2,8-sialyltransferase (sialyltransferase 8E): st8sia5.
* GD1a => GT1aalpha. CMP-N-acetylneuraminate + GD1a <=> CMP + GT1aalpha (R05945). Catalysed by N-acetylgalactosaminide alpha-2,6-sialyltransferase (sialyltransferase 7F): st6galnac6.
* GM1 => GM2. GM1 + H2O <=> GM2 + D-Galactose (R06010, EC 3.2.1.23). Catalysed by beta-galactosidase: glb1 (130434759).
* GM2 => GM3. GM2 + H2O <=> GM3 + N-Acetyl-D-galactosamine (R06004, EC 3.2.1.52). Catalysed by hexosaminidase: hexa (130414066), hexb (130419847).
* GD3 => GD2. UDP-N-acetyl-D-galactosamine + GD3 <=> UDP + GD2 (R05946, EC 2.4.1.92). Catalysed by (N-Acetylneuraminyl)-galactosylglucosylceramide N-acetylgalactosaminyltransferase: b4galnt1a, b4galnt1b.
* GD2 => GD1b. UDP-D-galactose + GD2 <=> UDP + GD1b (R05948, EC 2.4.1.62). Catalysed by ganglioside galactosyltransferase: b3galt4.
* GD1b => GT1b. CMP-N-acetylneuraminate + GD1b <=> CMP + GT1b (R05949, EC 2.4.3.2). Catalysed by beta-galactoside alpha-2,3-sialyltransferase (sialyltransferase 4A): 130415353; beta-galactoside alpha-2,3-sialyltransferase (sialyltransferase 4B): st3gal2.
* GT1b => GQ1b. CMP-N-acetylneuraminate + GT1b <=> CMP + GQ1b (R05950, EC 2.4.99.-). Catalysed by alpha-N-acetyl-neuraminate alpha-2,8-sialyltransferase (sialyltransferase 8E): st8sia5.
* GT1b => GQ1balpha. CMP-N-acetylneuraminate + GT1b <=> CMP + GQ1balpha (R05951). Catalysed by N-acetylgalactosaminide alpha-2,6-sialyltransferase (sialyltransferase 7F): st6galnac6.
* GT3 => GT2. UDP-N-acetyl-D-galactosamine + GT3 <=> UDP + GT2 (R05952, EC 2.4.1.92). Catalysed by (N-Acetylneuraminyl)-galactosylglucosylceramide N-acetylgalactosaminyltransferase: b4galnt1a, b4galnt1b.
* GT2 => GT1c. UDP-D-galactose + GT2 <=> UDP + GT1c (R05953, EC 2.4.1.62). Catalysed by ganglioside galactosyltransferase: b3galt4.

Other genes on the map:
* slc33a1 (130436028): MFS transporter, PAT family, solute carrier family 33 (acetyl-CoA transportor), member 1 [K03372; EC 2.3.1.-]

This pathway is Glycosphingolipid biosynthesis - ganglio series - Triplophysa dalaica.
KEGG pathway tdw00604
Class: Metabolism > Glycan biosynthesis and metabolism

Modules complete in this genome:
* Glycosphingolipid biosynthesis, ganglio series, LacCer => GT3 (M00069)
